Organism: Lentilactobacillus buchneri subsp. silagei CD034. Proteins placed by automatic annotation (unreviewed entries).

Sub-pathway: (R,R)-butane-2,3-diol from pyruvate
Step 2 of 3: acetolactate decarboxylase (EC 4.1.1.5). Genes: aldB2 (LBUCD034_0198, J9W0R1), aldB1 (LBUCD034_0051, J9W2A9)
  (2S)-2-acetolactate + H(+) = (R)-acetoin + CO2 [RHEA:21580]

Pathway: (R,R)-butane-2,3-diol biosynthesis (polyol metabolism) in Lentilactobacillus buchneri subsp. silagei CD034.
